Selenocompound metabolism in Adiantum capillus-veneris
Subsystem of Model Exported from COBRA Toolbox (emilpaulitz/PCM), a genome-scale metabolic model of Adiantum capillus-veneris. It holds 4 reactions and 3 genes.

1. hydrogen selenide:NADP+ oxidoreductase (R03596), EC 1.8.1.9
   3 Nicotinamide adenine dinucleotide phosphate - reduced + 5 H+, proton + Selenite -> 3 H2O, water + 3 Nicotinamide adenine dinucleotide phosphate + Hydrogen selenide  (chloroplast)
   Genes: NTRC [GOP47_0012863]

2. methaneselenol:NADP+ oxidoreductase (R09372), EC 1.8.1.9
   2 Nicotinamide adenine dinucleotide phosphate - reduced + 2 H+, proton + Methylselenic acid <-> 2 H2O, water + 2 Nicotinamide adenine dinucleotide phosphate + Methaneselenol  (chloroplast)
   Genes: NTRC [GOP47_0012863]

3. O3-Acetyl-L-serine acetate-lyase (adding hydrogen sulfide) (R03601), EC 2.5.1.47
   O-Acetyl-L-serine + Hydrogen selenide -> Acetate + H+, proton + L-Selenocysteine  (chloroplast)
   Genes: LOC147443034 [GOP47_0014778]

4. ATP:selenate adenylyltransferase (R04929), EC 2.7.7.4
   Adenosine 5-triphosphate + H+, proton + Selenate -> Diphosphate, Pyrophosphate + Adenylyl selenate  (chloroplast)
   Genes: LOC147463595 [GOP47_0001851]
   Note: Imported from aragem model, gpr from Uniprot

Genes: NTRC, LOC147443034, LOC147463595